A KEGG organism pathway
Organism: Oceaniradius stylonematis (Prokaryotes > Bacteria > Alphaproteobacteria > Oceaniradius)
Projected from a reference pathway through KEGG orthologs, so not all of it need apply to this organism.

[Reaction sequence 1]
1. L-Glutamate => N-Acetyl-L-glutamate. Acetyl-CoA + L-Glutamate <=> CoA + N-Acetyl-L-glutamate (R00259, EC 2.3.1.1). Catalysed by glutamate N-acetyltransferase / amino-acid N-acetyltransferase: argJ (ABWH87_15595).
2. N-Acetyl-L-glutamate => N-Acetyl-L-glutamate 5-phosphate. ATP + N-Acetyl-L-glutamate <=> ADP + N-Acetyl-L-glutamate 5-phosphate (R02649, EC 2.7.2.8). Catalysed by acetylglutamate kinase: argB (ABWH87_01660).
3. N-Acetyl-L-glutamate 5-phosphate => N-Acetyl-L-glutamate 5-semialdehyde. N-Acetyl-L-glutamate 5-semialdehyde + Orthophosphate + NADP+ <=> N-Acetyl-L-glutamate 5-phosphate + NADPH + H+ (R03443, EC 1.2.1.38). Catalysed by N-acetyl-gamma-glutamyl-phosphate reductase: argC (ABWH87_05675).
4. N-Acetyl-L-glutamate 5-semialdehyde => N-Acetylornithine. N-Acetylornithine + 2-Oxoglutarate <=> N-Acetyl-L-glutamate 5-semialdehyde + L-Glutamate (R02283, EC 2.6.1.11). Catalysed by acetylornithine/N-succinyldiaminopimelate aminotransferase: ABWH87_00290.
5. N-Acetylornithine => L-Ornithine. N-Acetylornithine + H2O <=> Acetate + L-Ornithine (R00669, EC 3.5.1.16). Catalysed by acetylornithine deacetylase: argE (ABWH87_10390). Alternatively: N-Acetylornithine + L-Glutamate <=> L-Ornithine + N-Acetyl-L-glutamate (R02282, EC 2.3.1.35). Catalysed by glutamate N-acetyltransferase / amino-acid N-acetyltransferase: argJ.

[Reaction sequence 2]
1. Carbamoyl phosphate + L-Ornithine => L-Citrulline. Carbamoyl phosphate + L-Ornithine <=> Orthophosphate + L-Citrulline (R01398, EC 2.1.3.3). Catalysed by ornithine carbamoyltransferase: argF (ABWH87_00295).
2. L-Citrulline + L-Aspartate => N-(L-Arginino)succinate. ATP + L-Citrulline + L-Aspartate <=> AMP + Diphosphate + N-(L-Arginino)succinate (R01954, EC 6.3.4.5). Catalysed by argininosuccinate synthase: ABWH87_17300.
3. N-(L-Arginino)succinate => L-Arginine + Fumarate. N-(L-Arginino)succinate <=> Fumarate + L-Arginine (R01086, EC 4.3.2.1). Catalysed by argininosuccinate lyase: argH (ABWH87_15795).

[Reaction sequence 3 (genes listed for only part of it)]
1. Ammonia => L-Glutamine. ATP + L-Glutamate + Ammonia <=> ADP + Orthophosphate + L-Glutamine (R00253, EC 6.3.1.2). Catalysed by glutamine synthetase: ABWH87_00855, ABWH87_00945, ABWH87_02745, ABWH87_02805, glnA (ABWH87_09270), ABWH87_15320, ABWH87_16815.
2. L-Glutamine => Carbamoyl phosphate. 2 ATP + L-Glutamine + HCO3- + H2O <=> 2 ADP + Orthophosphate + L-Glutamate + Carbamoyl phosphate (R00575, EC 6.3.5.5). Catalysed by carbamoyl-phosphate synthase large subunit: carB (ABWH87_03910); carbamoyl-phosphate synthase small subunit: carA (ABWH87_03940).
3. Carbamoyl phosphate => L-Citrulline. Reaction R01398 (argF), as in step 1 of reaction sequence 2.
4. L-Citrulline => N-(L-Arginino)succinate. Reaction R01954 (ABWH87_17300), as in step 2 of reaction sequence 2.
5. N-(L-Arginino)succinate => L-Arginine. Reaction R01086 (argH), as in step 3 of reaction sequence 2.
6. L-Arginine => CO2 + Ammonia. Reaction R13308. No gene is listed for this step.

[Further reactions]
- N-Acetyl-L-citrulline => L-Citrulline. N-Acetyl-L-citrulline + H2O <=> Acetate + L-Citrulline (R09107, EC 3.5.1.16). Catalysed by acetylornithine deacetylase: argE.
- L-Arginine => L-Ornithine + Urea. L-Arginine + H2O <=> L-Ornithine + Urea (R00551, EC 3.5.3.1). Catalysed by arginase: rocF (ABWH87_14560).
- L-Glutamate <=> Ammonia. L-Glutamate + NAD+ + H2O <=> 2-Oxoglutarate + Ammonia + NADH + H+ (R00243, EC 1.4.1.2). Catalysed by glutamate dehydrogenase: ABWH87_15710.
- L-Glutamine => Ammonia. L-Glutamine + H2O <=> L-Glutamate + Ammonia (R00256, EC 3.5.1.2, 6.3.5.5). Catalysed by carbamoyl-phosphate synthase large subunit: carB; carbamoyl-phosphate synthase small subunit: carA; phosphoribosylformylglycinamidine synthase subunit PurQ / glutaminase: purQ (ABWH87_07440).
- Urea => Ammonia + HCO3-. Urea + 2 H2O <=> HCO3- + 2 Ammonia (R13420, EC 3.5.1.5). Catalysed by urease subunit alpha: ureC (ABWH87_11190); urease subunit beta: ABWH87_11170; urease subunit gamma: ABWH87_11160.
- 2-Oxoglutarate => L-Glutamate. L-Aspartate + 2-Oxoglutarate <=> Oxaloacetate + L-Glutamate (R00355, EC 2.6.1.1). Catalysed by aspartate aminotransferase: ABWH87_12425.

The pathway described above: Arginine biosynthesis - Oceaniradius stylonematis
KEGG pathway ost00220
Class: Metabolism > Amino acid metabolism

[Modules complete in this genome]
- Ornithine biosynthesis, glutamate => ornithine (M00028)
- Arginine biosynthesis, ornithine => arginine (M00844)
